Pathway: DNA replication - Ehrlichia chaffeensis Liberty
KEGG pathway echl03030
Organism: Ehrlichia chaffeensis Liberty (Prokaryotes > Bacteria > Alphaproteobacteria > Ehrlichia)
The steps and any description are KEGG's general ones. This genome's genes are matched to them by orthology.
Class: Genetic Information Processing > Replication and repair

## Genes
- dnaQ (ECHLIB_0598): DNA polymerase III, epsilon subunit [K02342; EC 2.7.7.7]
- dnaE1 (ECHLIB_0225): DNA polymerase III subunit alpha [K02337; EC 2.7.7.7]
- dnaX (ECHLIB_0018): DNA polymerase III, subunit gamma and tau [K02343; EC 2.7.7.7]
- ECHLIB_0336: ATPase associated with various cellular activities family protein [K02341; EC 2.7.7.7]
- holA (ECHLIB_0968): DNA polymerase III, delta subunit [K02340; EC 2.7.7.7]
- ECHLIB_0151: DNA polymerase III, beta subunit [K02338; EC 2.7.7.7]
- dnaB (ECHLIB_0674): replicative DNA helicase [K02314; EC 5.6.2.3]
- dnaG (ECHLIB_0376): DNA primase [K02316; EC 2.7.7.101]
- ssb (ECHLIB_0324): single-stranded DNA-binding family protein [K03111]
- ECHLIB_0842: RNase H family protein [K03469; EC 3.1.26.4]
- rnhB (ECHLIB_0210): ribonuclease HII [K03470; EC 3.1.26.4]
- ligA (ECHLIB_0810): DNA ligase, NAD-dependent [K01972; EC 6.5.1.2]
